Organism: Chenopodium quinoa
Source: MapMan bin assignment (MapMan store resource 546)

Genes assigned to this bin (2):
- aur62023711-ra
- aur62002481-ra

MapMan bin: RNA biosynthesis > RNA polymerase III-dependent transcription > TFIIIc transcription factor complex > component TFC1/Tau95
Identifier: 15.4.4.1
Parent bin: RNA biosynthesis > RNA polymerase III-dependent transcription > TFIIIc transcription factor complex
